Molybdopterin biosynthesis in Tachuris rubrigastra

Class: Cofactor biosynthesis. Proteins placed by automatic annotation (unreviewed entries).

Member: molybdopterin molybdotransferase (EC 2.10.1.1); molybdopterin adenylyltransferase (EC 2.7.7.75). Genes: Gphn (TACRUB_R08717, A0A7K4WFL8)
  adenylyl-molybdopterin + molybdate = Mo-molybdopterin + AMP + H(+) [RHEA:35047]
  molybdopterin + ATP + H(+) = adenylyl-molybdopterin + diphosphate [RHEA:31331]
Other members. Genes: Mocs2_1 (TACRUB_R15842, A0A7K4WS10)
